Arginine and proline metabolism - Uncinocarpus reesii
KEGG pathway ure00330
Organism: Uncinocarpus reesii (Eukaryotes > Fungi > Ascomycetes > Eurotiomycetes)
The steps and any description are KEGG's general ones. This genome's genes are matched to them by orthology.
Class: Metabolism > Amino acid metabolism

Proline metabolism (module M00972, complete in this genome):
Step 1: L-Ornithine <=> L-Glutamate 5-semialdehyde. L-Ornithine + 2-Oxoglutarate <=> L-Glutamate 5-semialdehyde + L-Glutamate (R00667, EC 2.6.1.13). Catalysed by ornithine--oxo-acid transaminase: UREG_02253.
Step 2: L-Glutamate 5-semialdehyde <=> (S)-1-Pyrroline-5-carboxylate. L-Glutamate 5-semialdehyde <=> (S)-1-Pyrroline-5-carboxylate + H2O (R03314). Non-enzymatic.
Step 3: (S)-1-Pyrroline-5-carboxylate <=> L-Proline. L-Proline + NAD+ <=> (S)-1-Pyrroline-5-carboxylate + NADH + H+ (R01248, EC 1.5.1.2). Catalysed by pyrroline-5-carboxylate reductase: UREG_06322. Alternatively: L-Proline + NADP+ <=> (S)-1-Pyrroline-5-carboxylate + NADPH + H+ (R01251, EC 1.5.1.2). Catalysed by pyrroline-5-carboxylate reductase: UREG_06322.
Step 4: L-Proline => (S)-1-Pyrroline-5-carboxylate. L-Proline + Quinone <=> (S)-1-Pyrroline-5-carboxylate + Hydroquinone (R01253, EC 1.5.5.2). Catalysed by proline dehydrogenase: UREG_01764.

Proline biosynthesis, glutamate => proline (module M00015, complete in this genome):
Step 1: L-Glutamate => L-Glutamyl 5-phosphate. ATP + L-Glutamate <=> ADP + L-Glutamyl 5-phosphate (R00239, EC 2.7.2.11). Catalysed by glutamate 5-kinase: UREG_00905.
Step 2: L-Glutamyl 5-phosphate => L-Glutamate 5-semialdehyde. L-Glutamate 5-semialdehyde + Orthophosphate + NADP+ <=> L-Glutamyl 5-phosphate + NADPH + H+ (R03313, EC 1.2.1.41). Catalysed by glutamate-5-semialdehyde dehydrogenase: UREG_05668.
Step 3: L-Glutamate 5-semialdehyde <=> (S)-1-Pyrroline-5-carboxylate. L-Glutamate 5-semialdehyde <=> (S)-1-Pyrroline-5-carboxylate + H2O (R03314). Non-enzymatic.
Step 4: (S)-1-Pyrroline-5-carboxylate <=> L-Proline. Reaction R01251 (UREG_06322), as in step 3 of module M00972.

Polyamine biosynthesis, arginine => ornithine => putrescine (module M00134, complete in this genome):
Step 1: L-Arginine => L-Ornithine. L-Arginine + H2O <=> L-Ornithine + Urea (R00551, EC 3.5.3.1). Catalysed by arginase: UREG_07442.
Step 2: L-Ornithine => Putrescine. L-Ornithine <=> Putrescine + CO2 (R00670, EC 4.1.1.17). Catalysed by ornithine decarboxylase: UREG_02767, UREG_04756.

Polyamine biosynthesis, arginine => agmatine => putrescine => spermidine (module M00133, partly present):
Step 1: L-Arginine => Agmatine. Reaction R00566. No gene is listed for this step.
Step 2: Agmatine => Putrescine. Reaction R01157. No gene is listed for this step.
Step 3: New starting compound: S-Adenosyl-L-methionine => S-Adenosylmethioninamine. S-Adenosyl-L-methionine + H+ <=> S-Adenosylmethioninamine + CO2 (R00178, EC 4.1.1.50). Catalysed by S-adenosylmethionine decarboxylase: UREG_03865.
Step 4: S-Adenosylmethioninamine + Putrescine => Spermidine. S-Adenosylmethioninamine + Putrescine <=> 5'-Methylthioadenosine + Spermidine (R01920, EC 2.5.1.16). Catalysed by spermidine synthase: UREG_04563.

GABA biosynthesis, eukaryotes, putrescine => GABA (module M00135, partly present):
Step 1: Putrescine => N-Acetylputrescine. Reaction R01156. No gene is listed for this step.
Step 2: N-Acetylputrescine => N4-Acetylaminobutanal. N-Acetylputrescine + H2O + Oxygen <=> N4-Acetylaminobutanal + Ammonia + Hydrogen peroxide (R04025, EC 1.4.3.4). Catalysed by monoamine oxidase: UREG_02130, UREG_06244.
Step 3: N4-Acetylaminobutanal => 4-Acetamidobutanoate. N4-Acetylaminobutanal + NAD+ + H2O <=> 4-Acetamidobutanoate + NADH + H+ (R05050, EC 1.2.1.3). Catalysed by aldehyde dehydrogenase (NAD+): UREG_02786, UREG_04597, UREG_04722.
Step 4: 4-Acetamidobutanoate => 4-Aminobutanoate. Reaction R01987. No gene is listed for this step.

Further reactions:
* L-Arginine <=> Guanidinoacetate. L-Arginine + Glycine <=> L-Ornithine + Guanidinoacetate (R00565, EC 2.1.4.1). Catalysed by glycine amidinotransferase: UREG_04197.
* L-Glutamate 5-semialdehyde => L-Glutamate. L-Glutamate 5-semialdehyde + NADP+ + H2O <=> L-Glutamate + NADPH + H+ (R13148, EC 1.2.1.88). Catalysed by 1-pyrroline-5-carboxylate dehydrogenase: UREG_05921.
* 4-Guanidinobutanamide => 4-Guanidinobutanoate. 4-Guanidinobutanamide + H2O <=> 4-Guanidinobutanoate + Ammonia (R03180, EC 3.5.1.4). Catalysed by amidase: UREG_01098, UREG_01385, UREG_02546, UREG_04524, UREG_04636, UREG_06376, UREG_06821, UREG_07711, UREG_07874.
* 4-Aminobutanoate => 4-Guanidinobutanoate. L-Arginine + 4-Aminobutanoate <=> L-Ornithine + 4-Guanidinobutanoate (R01989, EC 2.1.4.1). Catalysed by glycine amidinotransferase: UREG_04197.
* 4-Aminobutyraldehyde => 4-Aminobutanoate. 4-Aminobutyraldehyde + NADP+ + H2O <=> 4-Aminobutanoate + NADPH + H+ (R01986, EC 1.2.1.3). Catalysed by aldehyde dehydrogenase (NAD+): UREG_02786, UREG_04597, UREG_04722.
* 4-Aminobutyraldehyde => 4-Aminobutanoate. 4-Aminobutyraldehyde + NAD+ + H2O <=> 4-Aminobutanoate + NADH + H+ (R02549, EC 1.2.1.3). Catalysed by aldehyde dehydrogenase (NAD+): UREG_02786, UREG_04597, UREG_04722.
* L-Glutamate 5-semialdehyde => L-Glutamate. L-Glutamate 5-semialdehyde + NAD+ + H2O <=> L-Glutamate + NADH + H+ (R00245, EC 1.2.1.88). Catalysed by 1-pyrroline-5-carboxylate dehydrogenase: UREG_05921.
* (S)-1-Pyrroline-5-carboxylate => L-Glutamate. (S)-1-Pyrroline-5-carboxylate + NAD+ + 2 H2O <=> L-Glutamate + NADH + H+ (R00707, EC 1.2.1.88). Catalysed by 1-pyrroline-5-carboxylate dehydrogenase: UREG_05921.
* L-1-Pyrroline-3-hydroxy-5-carboxylate => Hydroxyproline. Hydroxyproline + NAD+ <=> L-1-Pyrroline-3-hydroxy-5-carboxylate + NADH + H+ (R03291, EC 1.5.1.2). Catalysed by pyrroline-5-carboxylate reductase: UREG_06322.
* L-1-Pyrroline-3-hydroxy-5-carboxylate => Hydroxyproline. Hydroxyproline + NADP+ <=> L-1-Pyrroline-3-hydroxy-5-carboxylate + NADPH + H+ (R03293, EC 1.5.1.2). Catalysed by pyrroline-5-carboxylate reductase: UREG_06322.
* L-4-Hydroxyglutamate semialdehyde => L-erythro-4-Hydroxyglutamate. L-erythro-4-Hydroxyglutamate + NADH + H+ <=> L-4-Hydroxyglutamate semialdehyde + NAD+ + H2O (R05051, EC 1.2.1.88). Catalysed by 1-pyrroline-5-carboxylate dehydrogenase: UREG_05921.
* L-erythro-4-Hydroxyglutamate => (4R)-4-Hydroxy-2-oxoglutarate. L-erythro-4-Hydroxyglutamate + 2-Oxoglutarate <=> (4R)-4-Hydroxy-2-oxoglutarate + L-Glutamate (R05052, EC 2.6.1.1). Catalysed by aspartate aminotransferase, cytoplasmic: UREG_01031, UREG_02186; aspartate aminotransferase, mitochondrial: UREG_05144.
* (4R)-4-Hydroxy-2-oxoglutarate => Glyoxylate + Pyruvate. (4R)-4-Hydroxy-2-oxoglutarate <=> Pyruvate + Glyoxylate (R00471, EC 4.1.3.16). Catalysed by 4-hydroxy-2-oxoglutarate aldolase: UREG_00255, UREG_03604.
* L-1-Pyrroline-3-hydroxy-5-carboxylate => L-erythro-4-Hydroxyglutamate. L-1-Pyrroline-3-hydroxy-5-carboxylate + NAD+ + 2 H2O <=> L-erythro-4-Hydroxyglutamate + NADH + H+ (R04444, EC 1.2.1.88). Catalysed by 1-pyrroline-5-carboxylate dehydrogenase: UREG_05921.
* L-1-Pyrroline-3-hydroxy-5-carboxylate => L-erythro-4-Hydroxyglutamate. L-1-Pyrroline-3-hydroxy-5-carboxylate + NADP+ + 2 H2O <=> L-erythro-4-Hydroxyglutamate + NADPH + H+ (R04445, EC 1.2.1.88). Catalysed by 1-pyrroline-5-carboxylate dehydrogenase: UREG_05921.
* D-Proline => 1-Pyrroline-2-carboxylate. D-Proline + Oxygen <=> 1-Pyrroline-2-carboxylate + Hydrogen peroxide (R02894, EC 1.4.3.3). Catalysed by D-amino-acid oxidase: UREG_02605, UREG_04496, UREG_05175.

Other genes on the map:
* UREG_00281: hypothetical protein [K25365; EC 3.5.3.7, 3.5.3.10]
* UREG_00755: similar to arginase family protein [K25365; EC 3.5.3.7, 3.5.3.10]
* UREG_07893: hypothetical protein [K25365; EC 3.5.3.7, 3.5.3.10]

Compounds on the reference map, across all species:
Peptide; S-Adenosyl-L-methionine; Pyruvate; L-Glutamate; Glyoxylate; L-Arginine; L-Ornithine; Urea; Putrescine; L-Proline; Agmatine; Sarcosine; p-Coumaroyl-CoA; Creatine; Spermidine; 4-Aminobutanoate; Feruloyl-CoA; 5-Aminopentanoate; N-Carbamoylputrescine; L-Aspartate 4-semialdehyde; Nitric oxide; 4-Aminobutyraldehyde; Guanidinoacetate; Spermine; D-Proline; Creatinine; Homocarnosine; 1,3-Diaminopropane; 4-Guanidinobutanoate; N-Carbamoylsarcosine; 5-Amino-2-oxopentanoic acid; S-Adenosylmethioninamine; Hydroxyproline; L-Glutamate 5-semialdehyde; N-Acetyl-L-glutamate 5-semialdehyde; Nopaline; Phosphocreatine; N-Methylhydantoin; 4-Guanidinobutanal; N-Acetylputrescine; 4-Acetamidobutanoate; 4-Guanidinobutanamide; Phosphoguanidinoacetate; L-Glutamyl 5-phosphate; N2-Succinyl-L-arginine; Norspermidine; N2-Succinyl-L-ornithine; 1-Pyrroline-2-carboxylate; 5-Guanidino-2-oxopentanoate; (S)-1-Pyrroline-5-carboxylate; Octopine; L-1-Pyrroline-3-hydroxy-5-carboxylate; trans-3-Hydroxy-L-proline; N-Succinyl-L-glutamate; N-Succinyl-L-glutamate 5-semialdehyde; N(omega)-Hydroxyarginine; N4-Acetylaminobutanal; L-4-Hydroxyglutamate semialdehyde; L-Arginine phosphate; (4R)-4-Hydroxy-2-oxoglutarate; L-erythro-4-Hydroxyglutamate; Feruloylputrescine; gamma-L-Glutamylputrescine; gamma-Glutamyl-gamma-aminobutyraldehyde; 4-(L-gamma-Glutamylamino)butanoate; Carboxyspermidine; Carboxynorspermidine; p-Coumaroylputrescine; cis-3-Hydroxy-L-proline

Modules complete in this genome:
* Polyamine biosynthesis, arginine => ornithine => putrescine (M00134)
* Proline biosynthesis, glutamate => proline (M00015)
* Proline degradation, proline => glutamate (M00970)
* Proline metabolism (M00972)

Related pathways:
* Citrate cycle (TCA cycle); Arginine biosynthesis; Alanine, aspartate and glutamate metabolism; Glycine, serine and threonine metabolism; Cysteine and methionine metabolism; Lysine degradation; beta-Alanine metabolism; D-Amino acid metabolism; Glutathione metabolism; Glyoxylate and dicarboxylate metabolism; Butanoate metabolism; Pantothenate and CoA biosynthesis
